Organism: Ananas comosus
Source: MapMan bin assignment (PLAZA 5.0)

Genes assigned to this bin (1):
- Aco004563

MapMan bin: Cell cycle organisation > DNA replication > initiation > GINS DNA replication fork maintenance complex > component PSF3
Identifier: 13.2.2.5.3
Parent bin: Cell cycle organisation > DNA replication > initiation > GINS DNA replication fork maintenance complex
